Organism: Populus trichocarpa
Source: PlantGSEA

Genes (14):
Potri.001G223400, Potri.001G227300, Potri.001G223700, Potri.002G219600, Potri.T018000, Potri.T018600, Potri.019G010800, Potri.001G223800, Potri.005G059500, Potri.001G223900, Potri.001G223300, Potri.001G223500, Potri.001G222900, Potri.001G223600

Gene set: KEGG_GLYCOSYLASES
Glycosylases
